Organism: Peribacillus cavernae. Proteins placed by automatic annotation (unreviewed entries).

Sub-pathway: FMN from riboflavin (ATP route)
Step 1 of 1: riboflavin kinase (EC 2.7.1.26); FAD synthase (EC 2.7.7.2). Genes: ELQ35_07390 (A0A3S0UF71), ribF (ELQ35_09125, A0A3S0VQC3)
  riboflavin + ATP = FMN + ADP + H(+) [RHEA:14357]
  FMN + ATP + H(+) = FAD + diphosphate [RHEA:17237]

Pathway: FMN biosynthesis (cofactor biosynthesis) in Peribacillus cavernae.
